L-cysteine biosynthesis in Ramlibacter montanisoli

Class: Amino-acid biosynthesis. Proteins placed by automatic annotation (unreviewed entries).

Sub-pathway: L-cysteine from L-serine
Step 2 of 2: cysteine synthase (EC 2.5.1.47). Genes: cysM (HK415_22315, A0A849KD54)
  O-acetyl-L-serine + hydrogen sulfide = L-cysteine + acetate [RHEA:14829]
